alpha-Linolenic acid metabolism - Winslowiella toletana
KEGG pathway eto00592
Organism: Winslowiella toletana (Prokaryotes > Bacteria > Enterobacteria > Winslowiella)
Projected from a reference pathway through KEGG orthologs, so not all of it need apply to this organism.
Class: Metabolism > Lipid metabolism

Reactions:
3-Oxo-OPC8-CoA => OPC6-CoA. OPC6-CoA + Acetyl-CoA <=> CoA + 3-Oxo-OPC8-CoA (R07891, EC 2.3.1.16). Catalysed by acetyl-CoA acyltransferase: fadI (RIN69_15830), fadA (RIN69_21130).
3-Oxo-OPC6-CoA => OPC4-CoA. OPC4-CoA + Acetyl-CoA <=> CoA + 3-Oxo-OPC6-CoA (R07895, EC 2.3.1.16). Catalysed by acetyl-CoA acyltransferase: fadI, fadA.
3-Oxo-OPC4-CoA => (+)-7-Isojasmonic acid CoA. (+)-7-Isojasmonic acid CoA + Acetyl-CoA <=> CoA + 3-Oxo-OPC4-CoA (R07899, EC 2.3.1.16). Catalysed by acetyl-CoA acyltransferase: fadI, fadA.
Phosphatidylcholine => (9Z,12Z,15Z)-Octadecatrienoic acid. Phosphatidylcholine + H2O <=> 1-Acyl-sn-glycero-3-phosphocholine + (9Z,12Z,15Z)-Octadecatrienoic acid (R07859, EC 3.1.1.4). Catalysed by phospholipase A1/A2: pldA (RIN69_21255).
Phosphatidylcholine => (9Z,12Z,15Z)-Octadecatrienoic acid. Phosphatidylcholine + H2O <=> 2-Acyl-sn-glycero-3-phosphocholine + (9Z,12Z,15Z)-Octadecatrienoic acid (R07860, EC 3.1.1.32). Catalysed by phospholipase A1/A2: pldA.
